Phospholipid biosynthesis in endosymbiont of Bathymodiolus septemdierum Myojin knoll

Genome GCF_001547755.1 (Gammaproteobacteria); 5 of 8 orthologous groups present.

- PlsC, 1-acyl-sn-glycerol-3-phosphate acyltransferase (COG0204; EC 2.3.1.51): BSEPE_RS04935 (WP_066044693.1, 236 aa)
  a 1-acyl-sn-glycero-3-phosphate + an acyl-CoA = a 1,2-diacyl-sn-glycero-3-phosphate + CoA
- CdsA, CDP-diglyceride synthetase (COG0575; EC 2.7.7.41): BSEPE_RS00170 (WP_066042307.1, 264 aa)
  a 1,2-diacyl-sn-glycero-3-phosphate + CTP + H(+) = a CDP-1,2-diacyl-sn-glycerol + diphosphate
- Cls, Phosphatidylserine/phosphatidylglycerophosphate/cardiolipin synthase (COG1502; EC 2.7.8.8): BSEPE_RS07665 (WP_066045874.1, 245 aa)
  a CDP-1,2-diacyl-sn-glycerol + L-serine = a 1,2-diacyl-sn-glycero-3-phospho-L-serine + CMP + H(+)
- Psd, Phosphatidylserine decarboxylase (COG0688; EC 4.1.1.65): BSEPE_RS03390 (WP_231893523.1, 258 aa)
  a 1,2-diacyl-sn-glycero-3-phospho-L-serine + H(+) = a 1,2-diacyl-sn-glycero-3-phosphoethanolamine + CO2
- PgsA, Phosphatidylglycerophosphate synthase (COG0558; EC 2.7.8.5): BSEPE_RS01335 (WP_162262075.1, 195 aa), BSEPE_RS01960 (WP_066043273.1, 188 aa)
  a CDP-1,2-diacyl-sn-glycerol + sn-glycerol 3-phosphate = a 1,2-diacyl-sn-glycero-3-phospho-(1'-sn-glycero-3'-phosphate) + CMP + H(+)
Not found in this genome: PlsB (COG2937), PgpA (COG1267), PgpB (COG0671)
